A KEGG organism pathway
Organism: Drepanopeziza brunnea (Eukaryotes > Fungi > Ascomycetes > Leotiomycetes)
Genes are placed on KEGG's reference pathway by orthology. The organism may not use every step.

Genes:
MBM_08164: glycosyl hydrolase family 2 [K01190; EC 3.2.1.23]
MBM_06207: glycosyl hydrolase family 38 domain-containing protein [K01191; EC 3.2.1.24]
MBM_06973: glycosyl hydrolase family 2 [K01192; EC 3.2.1.25]
MBM_04741: beta-hexosaminidase precursor [K12373; EC 3.2.1.52]
MBM_09279: glycosyl hydrolase family 20 [K12373; EC 3.2.1.52]

This pathway is Other glycan degradation - Drepanopeziza brunnea.
KEGG pathway mbe00511
Class: Metabolism > Glycan biosynthesis and metabolism
